Organism: Pirellulimonas nuda. Proteins placed by automatic annotation (unreviewed entries).

Sub-pathway: UMP from uracil
Step 1 of 1: uracil phosphoribosyltransferase (EC 2.4.2.9). Genes: upp (Pla175_33420, A0A518DEN5)
  UMP + diphosphate = 5-phospho-alpha-D-ribose 1-diphosphate + uracil [RHEA:13017]

Pathway: UMP biosynthesis via salvage pathway (pyrimidine metabolism) in Pirellulimonas nuda.
